# Redox homeostasis > thiol-based redox regulation > methionine sulfoxide reductase activities > methionine S-enantiomer sulfoxide reductase (MsrA)

Organism: Dioscorea dumetorum
Source: MapMan bin assignment (PLAZA 5.0)

Genes assigned to this bin (4):
- DDU776G0006
- DDU689G0022
- DDU556G0220
- DDU605G0002

Identifier: 10.4.4.1
Parent bin: Redox homeostasis > thiol-based redox regulation > methionine sulfoxide reductase activities
